Organism: Rhizocola hellebori. Proteins placed by automatic annotation (unreviewed entries).

Member: phosphatidylglycerol--prolipoprotein diacylglyceryl transferase (EC 2.5.1.145). Genes: lgt (Rhe02_30730, A0A8J3VGF4)
  L-cysteinyl-[prolipoprotein] + a 1,2-diacyl-sn-glycero-3-phospho-(1'-sn-glycerol) = an S-1,2-diacyl-sn-glyceryl-L-cysteinyl-[prolipoprotein] + sn-glycerol 1-phosphate + H(+) [RHEA:56712]

Pathway: lipoprotein biosynthesis (diacylglyceryl transfer) (protein modification) in Rhizocola hellebori.
